Glycolysis in Brevibacterium marinum

Class: Carbohydrate degradation. Proteins placed by automatic annotation (unreviewed entries).

Sub-pathway: D-glyceraldehyde 3-phosphate and glycerone phosphate from D-glucose
Step 2 of 4: glucose-6-phosphate isomerase (EC 5.3.1.9). Genes: pgi (BKA07_002539, A0A846RTR4)
  alpha-D-glucose 6-phosphate = beta-D-fructose 6-phosphate [RHEA:11816]
Step 3 of 4: 6-phosphofructokinase (EC 2.7.1.11). Genes: pfkA (BKA07_003281, A0A846S262)
  beta-D-fructose 6-phosphate + ATP = beta-D-fructose 1,6-bisphosphate + ADP + H(+) [RHEA:16109]
Step 4 of 4: fructose-bisphosphate aldolase (EC 4.1.2.13). Genes: BKA07_000989 (A0A846RPT1)
  beta-D-fructose 1,6-bisphosphate = D-glyceraldehyde 3-phosphate + dihydroxyacetone phosphate [RHEA:14729]

Sub-pathway: D-glyceraldehyde 3-phosphate from glycerone phosphate
Step 1 of 1: triose-phosphate isomerase (EC 5.3.1.1). Genes: BKA07_000361 (A0A846RTN8), tpiA (BKA07_002541, A0A846RZX5)
  D-glyceraldehyde 3-phosphate = dihydroxyacetone phosphate [RHEA:18585]

Sub-pathway: pyruvate from D-glyceraldehyde 3-phosphate
Step 2 of 5: phosphoglycerate kinase (EC 2.7.2.3). Genes: pgk (BKA07_002542, A0A846S9N1)
  (2R)-3-phosphoglycerate + ATP = (2R)-3-phospho-glyceroyl phosphate + ADP [RHEA:14801]
Step 3 of 5: phosphoglycerate mutase (2,3-diphosphoglycerate-dependent) (EC 5.4.2.11); phosphoglycerate mutase (2,3-diphosphoglycerate-independent) (EC 5.4.2.12). Genes: gpmA (BKA07_001217, A0A846S3U6)
  (2R)-2-phosphoglycerate = (2R)-3-phosphoglycerate [RHEA:15901]
Step 4 of 5: phosphopyruvate hydratase (EC 4.2.1.11). Genes: eno (BKA07_003192, A0A846SBN2)
  (2R)-2-phosphoglycerate = phosphoenolpyruvate + H2O [RHEA:10164]
Step 5 of 5: pyruvate kinase (EC 2.7.1.40). Genes: BKA07_002561 (A0A846RZZ6)
  pyruvate + ATP = phosphoenolpyruvate + ADP + H(+) [RHEA:18157]
